Organism: Trema orientale. Proteins placed by automatic annotation (unreviewed entries).

Sub-pathway: AMP from IMP
Step 1 of 2: adenylosuccinate synthase (EC 6.3.4.4). Genes: TorASS (TorRG33x02_125230, A0A2P5F1M8)
  IMP + L-aspartate + GTP = N(6)-(1,2-dicarboxyethyl)-AMP + GDP + phosphate + 2 H(+) [RHEA:15753]
Step 2 of 2: adenylosuccinate lyase (EC 4.3.2.2). Genes: TorASL (TorRG33x02_086090, A0A2P5FCF3)
  (2S)-2-[5-amino-1-(5-phospho-beta-D-ribosyl)imidazole-4-carboxamido]succinate = 5-amino-1-(5-phospho-beta-D-ribosyl)imidazole-4-carboxamide + fumarate [RHEA:23920]
  N(6)-(1,2-dicarboxyethyl)-AMP = fumarate + AMP [RHEA:16853]

Pathway: AMP biosynthesis via de novo pathway (purine metabolism) in Trema orientale.
